One subsystem of EMBL GEMs Mycoplasma simbae ATCC 49888, a genome-scale metabolic model of Mycoplasma simbae ATCC 49888: 3 reactions and 1 gene.
The model file names no subsystems; reactions are grouped by the subsystem or pathway that their identifiers have in BiGG, VMH, KEGG or MetaCyc, so a group may be only a fragment of its pathway.

1. Ornithine Decarboxylase, EC 4.1.1.17
   H+ + Ornithine -> CO2 + Putrescine  (cytosol)

2. Putrescine Transaminase, EC 2.6.1.82
   2-Oxoglutarate + Putrescine -> 4-Aminobutanal + L-Glutamate  (cytosol)

3. Aminobutyraldehyde dehydrogenase, EC 1.2.1.3
   4-Aminobutanal + H2O + Nicotinamide adenine dinucleotide -> 4-Aminobutanoate + 2 H+ + Nicotinamide adenine dinucleotide - reduced  (cytosol)
   Genes: WP_051630102.1

Subsystem: Arginine and proline metabolism